Organism: Bizionia myxarmorum. Proteins placed by automatic annotation (unreviewed entries).

Sub-pathway: phenylpyruvate from prephenate
Step 1 of 1: prephenate dehydratase (EC 4.2.1.51). Genes: ES674_00320 (A0A5D0R9D2)
  prephenate + H(+) = 3-phenylpyruvate + CO2 + H2O [RHEA:21648]

Pathway: L-phenylalanine biosynthesis (amino-acid biosynthesis) in Bizionia myxarmorum.
